Organism: Paenibacillus tianmuensis. Proteins placed by automatic annotation (unreviewed entries).

Member: phosphate propanoyltransferase (EC 2.3.1.222). Genes: SAMN04487970_1006123 (A0A1G4QC70)
  propanoyl-CoA + phosphate = propanoyl phosphate + CoA [RHEA:28046]

Pathway: 1,2-propanediol degradation (polyol metabolism) in Paenibacillus tianmuensis.
